L-tryptophan degradation via kynurenine pathway in Sphingomonas sanxanigenens DSM 19645 = NX02

Class: Amino-acid degradation. Proteins placed by automatic annotation (unreviewed entries).

Sub-pathway: L-kynurenine from L-tryptophan
Step 1 of 2: tryptophan 2,3-dioxygenase (EC 1.13.11.11). Genes: kynA (NX02_25525, W0AHW8)
  L-tryptophan + O2 = N-formyl-L-kynurenine [RHEA:24536]
